Poxalicum (Penicillium-GEMs): sterol:steryl ester interconversion (yeast)
Organism: Penicillium oxalicum
3 reactions and 2 genes.
The model file names no subsystems; reactions are grouped by the subsystem or pathway that their identifiers have in BiGG, VMH, KEGG or MetaCyc, so a group may be only a fragment of its pathway.

1. lanosterol esterase (RXN-15133)
   H2O + lanosteryl oleate → H+ (PROTON_CCO-CYTOSOL) + oleate + lanosterol
   Genes: 9331

2. ergosterol O-acyltransferase (RXN-15134)
   ergosterol + oleoyl-CoA → ergosteryl oleate + CoA
   Genes: PENSP6T00000003635

3. ergosterol esterase (RXN-15135)
   H2O + ergosteryl oleate → ergosterol + oleate + H+ (PROTON_CCO-CYTOSOL)
   Genes: 9331

Genes: PENSP6T00000003635, 9331